# Nicotinate and nicotinamide metabolism - Erythrobacter sp. THAF29
KEGG pathway erf00760
Organism: Erythrobacter sp. THAF29 (Prokaryotes > Bacteria > Alphaproteobacteria > Erythrobacter)
The steps and any description are KEGG's general ones. This genome's genes are matched to them by orthology.
Class: Metabolism > Metabolism of cofactors and vitamins

NAD biosynthesis, aspartate => quinolinate => NAD (module M00115, complete in this genome):
1) L-Aspartate => Iminoaspartate. L-Aspartate + Oxygen <=> Iminoaspartate + Hydrogen peroxide (R00481, EC 1.4.3.16). Catalysed by L-aspartate oxidase: nadB (FIU90_03640).
2) Iminoaspartate => Quinolinate. Quinolinate + 2 H2O + Orthophosphate <=> Iminoaspartate + Glycerone phosphate (R04292, EC 2.5.1.72). Catalysed by quinolinate synthase: nadA (FIU90_04975).
3) Quinolinate => Nicotinate D-ribonucleotide. Nicotinate D-ribonucleotide + Diphosphate + CO2 <=> Quinolinate + 5-Phospho-alpha-D-ribose 1-diphosphate (R03348, EC 2.4.2.19). Catalysed by nicotinate-nucleotide pyrophosphorylase (carboxylating): nadC (FIU90_02690).
4) Nicotinate D-ribonucleotide <=> Deamino-NAD+. ATP + Nicotinate D-ribonucleotide <=> Diphosphate + Deamino-NAD+ (R03005, EC 2.7.7.1, 2.7.7.18). Catalysed by nicotinate-nucleotide adenylyltransferase: nadD (FIU90_02125); bifunctional NMN adenylyltransferase/nudix hydrolase: FIU90_01470.
5) Deamino-NAD+ => NAD+. ATP + Deamino-NAD+ + L-Glutamine + H2O <=> AMP + Diphosphate + NAD+ + L-Glutamate (R00257, EC 6.3.5.1). Catalysed by NAD+ synthase (glutamine-hydrolysing): nadE (FIU90_12255).

Further reactions:
  Maleamate => Maleic acid. Maleic acid + Ammonia <=> Maleamate + H2O (R03540, EC 3.5.1.107). Catalysed by maleamate amidohydrolase: nicF (FIU90_14360).
  Succinate semialdehyde => Succinate. Succinate semialdehyde + NAD+ + H2O <=> Succinate + NADH + H+ (R00713, EC 1.2.1.16). Catalysed by succinate-semialdehyde dehydrogenase / glutarate-semialdehyde dehydrogenase: araE (FIU90_13050).
  Succinate semialdehyde => Succinate. Succinate semialdehyde + NADP+ + H2O <=> Succinate + NADPH + H+ (R00714, EC 1.2.1.16, 1.2.1.79). Catalysed by succinate-semialdehyde dehydrogenase / glutarate-semialdehyde dehydrogenase: araE.
  Nicotinate D-ribonucleotide => Nicotinate D-ribonucleoside. Nicotinate D-ribonucleotide + H2O <=> Nicotinate D-ribonucleoside + Orthophosphate (R03346, EC 3.1.3.5). Catalysed by 5'/3'-nucleotidase: surE (FIU90_05085).
  Deamino-NAD+ => Nicotinate D-ribonucleotide. Deamino-NAD+ + H2O <=> AMP + Nicotinate D-ribonucleotide (R03004, EC 3.6.1.22, 3.6.1.9). Catalysed by NAD+ diphosphatase: nudC (FIU90_12415); nucleoside triphosphate diphosphatase: mazG (FIU90_10285).
  NAD+ => Nicotinamide D-ribonucleotide. NAD+ + H2O <=> AMP + Nicotinamide D-ribonucleotide (R00103, EC 3.6.1.22, 3.6.1.9). Catalysed by NAD+ diphosphatase: nudC; nucleoside triphosphate diphosphatase: mazG.
  Nicotinamide D-ribonucleotide <=> NAD+. ATP + Nicotinamide D-ribonucleotide <=> Diphosphate + NAD+ (R00137, EC 2.7.7.1, 2.7.7.18). Catalysed by nicotinate-nucleotide adenylyltransferase: nadD; bifunctional NMN adenylyltransferase/nudix hydrolase: FIU90_01470.
  NAD+ => NADP+. ATP + NAD+ <=> ADP + NADP+ (R00104, EC 2.7.1.23). Catalysed by NAD+ kinase: ppnK (FIU90_09100).
  NAD+ => Nicotinamide. NAD+ + Histone N6-acetyl-L-lysine + H2O <=> Nicotinamide + Histone-L-lysine + O-Acetyl-ADP-ribose + H+ (R10633, EC 2.3.1.286). Catalysed by NAD-dependent protein deacetylase/lipoamidase: cobB (FIU90_00030).
  NAD+ => Nicotinamide. NAD+ + Protein N6-acetyl-L-lysine + H2O <=> Nicotinamide + Protein lysine + O-Acetyl-ADP-ribose + H+ (R10634, EC 2.3.1.286). Catalysed by NAD-dependent protein deacetylase/lipoamidase: cobB.
  NAD+ <=> NADP+. NADPH + NAD+ + H+ <=> NADP+ + NADH + H+ (R13176, EC 7.1.1.1). Catalysed by proton-translocating NAD(P)+ transhydrogenase subunit alpha: pntAA (FIU90_06410), pntA (FIU90_06415); proton-translocating NAD(P)+ transhydrogenase subunit beta: pntB (FIU90_06420).
  Nicotinamide D-ribonucleotide <=> Nicotinamide. Nicotinamide D-ribonucleotide + Diphosphate <=> Nicotinamide + 5-Phospho-alpha-D-ribose 1-diphosphate (R01271, EC 2.4.2.12). Catalysed by nicotinamide phosphoribosyltransferase: FIU90_01465.
  Nicotinamide D-ribonucleotide => Nicotinate D-ribonucleotide. Nicotinamide D-ribonucleotide + H2O <=> Nicotinate D-ribonucleotide + Ammonia (R02322, EC 3.5.1.42). Catalysed by nicotinamide-nucleotide amidase: pncC (FIU90_10330), cinA (FIU90_11150).
  Nicotinamide D-ribonucleotide => Nicotinamide-beta-riboside. Nicotinamide D-ribonucleotide + H2O <=> Nicotinamide-beta-riboside + Orthophosphate (R02323, EC 3.1.3.5). Catalysed by 5'/3'-nucleotidase: surE.

Modules complete in this genome:
  NAD biosynthesis, aspartate => quinolinate => NAD (M00115)
